XMP biosynthesis via salvage pathway in Paenibacillus nanensis

Class: Purine metabolism. Proteins placed by automatic annotation (unreviewed entries).

Sub-pathway: XMP from xanthine
Step 1 of 1: xanthine phosphoribosyltransferase (EC 2.4.2.22). Genes: xpt (D3P08_16410, A0A3A1UTA9), xpt (D3P08_04460, A0A3A1VGL6)
  XMP + diphosphate = xanthine + 5-phospho-alpha-D-ribose 1-diphosphate [RHEA:10800]
